Organism: Luteolibacter luteus G-1-1-1, genome GCF_012913485.1 (Verrucomicrobiota); 12 of 27 orthologous groups of one pathway present.

- GspD, Type II/type III secretion systems/type IV pilus secretin GspD/PulD/PilQ/YscC/InvG/EscC/HrcC,GspD/ SctC family (COG1450): HHL09_RS02385 (WP_169452894.1, 820 aa), HHL09_RS07085 (WP_169453872.1, 618 aa), HHL09_RS15580 (WP_169455549.1, 869 aa), HHL09_RS21550 (WP_169456714.1, 812 aa), HHL09_RS24915 (WP_169457369.1, 441 aa)
- GspE, Type II secretion system/type IV pilus assembly ATPase GspE/PulE/PilB (COG2804): HHL09_RS07095 (WP_240963748.1, 558 aa), HHL09_RS22410 (WP_169456907.1, 569 aa), HHL09_RS22805 (WP_169456981.1, 549 aa), HHL09_RS22810 (WP_169456982.1, 557 aa)
- GspF, Type II secretion system/type IV pilus membrane platform protein GspF/PulF/PilC (COG1459): HHL09_RS07100 (WP_169453875.1, 383 aa), HHL09_RS11470 (WP_169454777.1, 334 aa), HHL09_RS22415 (WP_169456908.1, 437 aa), HHL09_RS22815 (WP_169456983.1, 428 aa)
- GspL, Type II secretion system/type IV pilus alignment protein GspL/PulL/PilM (COG4972): HHL09_RS15565 (WP_169455546.1, 620 aa)
- GspM, Type II secretion system/type IV pilus alignment protein GspM/PulM/PilN (COG3166): HHL09_RS21530 (WP_169456711.1, 414 aa)
- GspO, Type II secretion system/type IV prepilin peptidase GspO/PulO/PilD (COG1989): HHL09_RS19205 (WP_169456246.1, 398 aa)
- GspO, Type II secretion system/type IV prepilin peptidase GspO/PulO/PilD (COG2165): HHL09_RS07110 (WP_169453877.1, 141 aa), HHL09_RS08170 (WP_169454074.1, 216 aa), HHL09_RS12355 (WP_169454940.1, 238 aa), HHL09_RS12900 (WP_169455044.1, 149 aa), HHL09_RS15680 (WP_169455569.1, 200 aa), HHL09_RS21505 (WP_169456707.1, 145 aa), HHL09_RS21510 (WP_169456708.1, 203 aa)
- PulJ, Type II secretion system protein PulJ/XcpW (COG4795): HHL09_RS02120 (WP_169452847.1, 314 aa)
- PilE, Type IV pilus minor pilin/pseudopilin PilE (COG4968): HHL09_RS10085 (WP_277349181.1, 170 aa)
- PilF, Type IV pilus assembly pilotin PilF, contains TPR repeats (COG3063): HHL09_RS00700 (WP_169452584.1, 844 aa), HHL09_RS05190 (WP_169453414.1, 795 aa), HHL09_RS08275 (WP_169454094.1, 521 aa), HHL09_RS18980 (WP_169456202.1, 1008 aa), HHL09_RS25905 (WP_169457553.1, 806 aa)
- PilT, Type IV pilus retraction ATPase PilT/PilU (COG2805): HHL09_RS02480 (WP_169452912.1, 353 aa), HHL09_RS02485 (WP_169452913.1, 366 aa), HHL09_RS06365 (WP_169453733.1, 360 aa), HHL09_RS06370 (WP_169453734.1, 369 aa), HHL09_RS07060 (WP_169453867.1, 424 aa), HHL09_RS23805 (WP_205760922.1, 490 aa)
- PilX, Type IV pilus assembly protein PilX (COG4726): HHL09_RS19995 (WP_169456397.1, 1145 aa)
Not found in this genome: EpsS (COG6003), FimT (COG4970), GspC (COG3031), GspN (COG6001), GspS (COG6002), ComE (COG4796), PilO (COG3167), FimV (COG3170), PilA (COG4969), PilJ (COG6004), PilV (COG4967), PilW (COG4966), PilY1 (COG3419), PilX2 (COG6006), PilY2 (COG6005)

Pathway or system: Type II secretion/Type IV pili.
